S-adenosyl-L-methionine biosynthesis in Pseudozyma hubeiensis SY62

Class: Amino-acid biosynthesis. Proteins placed by automatic annotation (unreviewed entries).

Sub-pathway: S-adenosyl-L-methionine from L-methionine
Step 1 of 1: methionine adenosyltransferase (EC 2.5.1.6). Genes: PHSY_000404 (R9NWL0)
  L-methionine + ATP + H2O = S-adenosyl-L-methionine + phosphate + diphosphate [RHEA:21080]
